phospholipid remodeling (phosphatidylcholine, yeast) in Pylaiella littoralis
Subsystem of 16bestgem Pylaiella littoralis, a genome-scale metabolic model of Pylaiella littoralis. It holds 3 reactions and 27 genes.

1. RXN-1641
   a phosphatidylcholine + a 1,2-diacyl-sn-glycerol -> a triacyl-sn-glycerol + a 2-lysophosphatidylcholine  (cytosol)
   Genes: (P_littoralis_Contig39_148_6) or (P_littoralis_Contig307_34_3) or (P_littoralis_Contig365_23_8 and P_littoralis_Contig39_148_6) or (P_littoralis_Contig7_253_1)

2. phospholipase A2
   1,2-dipalmitoyl-sn-glycero-3-phosphocholine + H2O -> 1-palmitoyl-sn-glycero-3-phosphocholine + palmitate + H+  (cytosol)
   Genes: (P_littoralis_Contig9_294_4) or (P_littoralis_Contig9_57_3) or (P_littoralis_Contig584_18_3) or (P_littoralis_Contig35_67_4) or (P_littoralis_Contig337_21_2) or (P_littoralis_Contig639_16_2) or (P_littoralis_Contig46_120_1) or (P_littoralis_Contig327_32_1) or (P_littoralis_Contig863_8_3) or (P_littoralis_Contig910_2_2) or (P_littoralis_Contig4_312_1) or (P_littoralis_Contig103_38_1) or (P_littoralis_Contig639_16_2 and P_littoralis_Contig863_8_3)

3. RXN-15066
   palmitoyl-CoA + 1-palmitoyl-sn-glycero-3-phosphocholine <-> 1,2-dipalmitoyl-sn-glycero-3-phosphocholine + CoA  (cytosol)
   Genes: (P_littoralis_Contig205_30_1) or (P_littoralis_Contig58_176_1) or (P_littoralis_Contig117_136_1) or (P_littoralis_Contig634_17_1) or (P_littoralis_Contig105_62_4) or (P_littoralis_Contig4_146_7 and P_littoralis_Contig4_145_1 and P_littoralis_Contig207_39_1) or (P_littoralis_Contig205_31_2) or (P_littoralis_Contig148_39_6) or (P_littoralis_Contig4_167_3)